L-phenylalanine biosynthesis in Sphingomonas rubra

Class: Amino-acid biosynthesis. Proteins placed by automatic annotation (unreviewed entries).

Sub-pathway: phenylpyruvate from prephenate
Step 1 of 1: prephenate dehydratase (EC 4.2.1.51). Genes: SAMN04488241_11193 (A0A1I5UDM3)
  prephenate + H(+) = 3-phenylpyruvate + CO2 + H2O [RHEA:21648]
